One subsystem of EMBL GEMs Cryptosporangium aurantiacum DSM 46144, a genome-scale metabolic model of Cryptosporangium aurantiacum DSM 46144: 41 reactions and 45 genes.
The model file names no subsystems; reactions are grouped by the subsystem or pathway that their identifiers have in BiGG, VMH, KEGG or MetaCyc, so a group may be only a fragment of its pathway.

1. Acetylornithine deacetylase, EC 3.5.1.16
   N2-Acetyl-L-ornithine + H2O -> Acetate + Ornithine  (cytosol)
   Genes: WP_084740574.1

2. Ornithine carbamoyltransferase, EC 2.1.3.3
   Carbamoyl phosphate + Ornithine <-> L-Citrulline + H+ + Phosphate  (cytosol)
   Genes: WP_073261626.1

3. Argininosuccinate synthase, EC 6.3.4.5
   L-Aspartate + ATP + L-Citrulline -> AMP + N(omega)-(L-Arginino)succinate + H+ + Diphosphate  (cytosol)
   Genes: WP_073259956.1

4. Argininosuccinate lyase, EC 4.3.2.1
   N(omega)-(L-Arginino)succinate <-> L-Arginine + Fumarate  (cytosol)
   Genes: WP_073259956.1 or WP_084741930.1

5. Arginine decarboxylase, EC 4.1.1.19
   L-Arginine + H+ -> Agmatine + CO2  (cytosol)
   Genes: WP_073260216.1

6. Agmatinase, EC 3.5.3.11
   Agmatine + H2O -> Putrescine + Urea  (cytosol)
   Genes: WP_073258353.1

7. Putrescine Transaminase, EC 2.6.1.82
   2-Oxoglutarate + Putrescine -> 4-Aminobutanal + L-Glutamate  (cytosol)
   Genes: WP_084741314.1

8. Aminobutyraldehyde dehydrogenase, EC 1.2.1.3
   4-Aminobutanal + H2O + NAD+ -> 4-Aminobutanoate + 2 H+ + NADH  (cytosol)
   Genes: WP_073250686.1 or WP_084740346.1

9. 4-aminobutyrate transaminase, EC 2.6.1.19
   4-Aminobutanoate + 2-Oxoglutarate -> L-Glutamate + Succinic semialdehyde  (cytosol)
   Genes: WP_073253032.1 or WP_073259238.1 or WP_073261174.1 or WP_073264618.1

10. N-acetylglutamate synthase, EC 2.3.1.1
   Acetyl-CoA + L-Glutamate -> N-Acetyl-L-glutamate + CoA + H+  (cytosol)
   Genes: WP_084741931.1

11. Acetylglutamate kinase, EC 2.7.2.8
   N-Acetyl-L-glutamate + ATP -> N-Acetyl-L-glutamyl 5-phosphate + ADP  (cytosol)
   Genes: WP_073262007.1

12. N-acetyl-g-glutamyl-phosphate reductase, EC 1.2.1.38
   N-Acetyl-L-glutamate 5-semialdehyde + NADP+ + Phosphate <-> N-Acetyl-L-glutamyl 5-phosphate + H+ + NADPH  (cytosol)
   Genes: WP_073262009.1

13. Acetylornithine transaminase, EC 2.6.1.11
   N2-Acetyl-L-ornithine + 2-Oxoglutarate <-> N-Acetyl-L-glutamate 5-semialdehyde + L-Glutamate  (cytosol)
   Genes: WP_084741895.1

14. N-acetylornithine deacetylase
   N-Acetyl-L-glutamate 5-semialdehyde + H2O -> Acetate + L-Glutamate 5-semialdehyde  (cytosol)
   Genes: WP_084740574.1

15. L-glutamate 5-semialdehyde dehydratase (spontaneous)
   L-Glutamate 5-semialdehyde -> 1-Pyrroline-5-carboxylate + H+ + H2O  (cytosol)
   Genes: none (spontaneous)

16. 1-pyrroline-5-carboxylate dehydrogenase, EC 1.5.1.12
   1-Pyrroline-5-carboxylate + 2 H2O + NAD+ -> L-Glutamate + H+ + NADH  (cytosol)
   Genes: WP_073266012.1

17. Glutamate 5-kinase, EC 2.7.2.11
   ATP + L-Glutamate -> ADP + L-Glutamate 5-phosphate  (cytosol)
   Genes: WP_073257714.1

18. Glutamate-5-semialdehyde dehydrogenase, EC 1.2.1.41
   L-Glutamate 5-phosphate + H+ + NADPH -> L-Glutamate 5-semialdehyde + NADP+ + Phosphate  (cytosol)
   Genes: WP_073257712.1

19. Glutamate 5 semialdehyde dehydrogenase, EC 1.2.1.41
   L-Glutamate 5-phosphate + H+ + NADH -> L-Glutamate 5-semialdehyde + NAD+ + Phosphate  (cytosol)
   Genes: WP_073257712.1

20. 2-keto-4-methylthiobutyrate transamination, EC 2.6.1.5, 2.6.1.57
   L-Glutamate + 2-keto-4-methylthiobutyrate -> 2-Oxoglutarate + L-Methionine  (cytosol)
   Genes: WP_073251908.1

21. Ornithine transaminase, EC 2.6.1.13
   2-Oxoglutarate + Ornithine -> L-Glutamate + L-Glutamate 5-semialdehyde  (cytosol)
   Genes: WP_084741314.1

22. Pyrroline-5-carboxylate reductase, EC 1.5.1.2
   1-Pyrroline-5-carboxylate + 2 H+ + NADPH -> NADP+ + L-Proline  (cytosol)
   Genes: WP_073262372.1

23. Proline dehydrogenase, EC 1.5.99.8
   FAD + L-Proline -> 1-Pyrroline-5-carboxylate + FADH2 + H+  (cytosol)
   Genes: WP_073262374.1

24. Pyrroline-5-carboxylate reductase(nadh), EC 1.5.99.8
   1-Pyrroline-5-carboxylate + 2 H+ + NADH -> NAD+ + L-Proline  (cytosol)
   Genes: WP_073262372.1

25. Gamma-hydroxybutyrate dehydrogenase (NADH), EC 1.1.1.61
   H+ + NADH + Succinic semialdehyde <-> Gamma-hydroxybutyrate + NAD+  (cytosol)
   Genes: WP_073252173.1

26. Succinate-semialdehyde dehydrogenase (NAD), EC 1.2.1.24
   H2O + NAD+ + Succinic semialdehyde -> 2 H+ + NADH + Succinate  (cytosol)
   Genes: WP_073252204.1 or WP_073260048.1 or WP_073260172.1 or (WP_073251428.1 and WP_084740098.1)

27. Succinate-semialdehyde dehydrogenase (NADP), EC 1.2.1.79
   H2O + NADP+ + Succinic semialdehyde -> 2 H+ + NADPH + Succinate  (cytosol)
   Genes: WP_073251428.1 or WP_073252128.1 or WP_073252204.1 or WP_073257388.1 or WP_073259988.1 or WP_073260172.1 or WP_084740098.1 or (WP_073251428.1 and WP_084740098.1)

28. Spermidine synthase, EC 2.5.1.16
   S-Adenosylmethioninamine + Putrescine -> 5-Methylthioadenosine + H+ + Spermidine  (cytosol)

29. Methylthioadenosine nucleosidase, EC 3.2.2.9
   5-Methylthioadenosine + H2O -> 5-Methylthio-D-ribose + Adenine  (cytosol)
   Genes: WP_073264719.1 or WP_084741552.1

30. 5-methylthioribose kinase, EC 2.7.1.100
   5-Methylthio-D-ribose + ATP -> ADP + H+ + 5-Methylthio-5-deoxy-D-ribose 1-phosphate  (cytosol)
   Genes: WP_073253140.1 or WP_073253164.1

31. 5-methylthioribose-1-phosphate isomerase, EC 5.3.1.23
   5-Methylthio-5-deoxy-D-ribose 1-phosphate <-> 5-Methylthio-5-deoxy-D-ribulose 1-phosphate  (cytosol)
   Genes: WP_084740678.1

32. 5-Methylthio-5-deoxy-D-ribulose 1-phosphate dehydratase, EC 4.2.1.109
   5-Methylthio-5-deoxy-D-ribulose 1-phosphate -> H2O + 2,3-diketo-5-methylthio-1-phosphopentane  (cytosol)
   Genes: WP_084740737.1

33. 2,3-diketo-5-methylthio-1-phosphopentane degradation reaction
   H2O + O2 + 2,3-diketo-5-methylthio-1-phosphopentane -> Formate + 2 H+ + Phosphate + 2-keto-4-methylthiobutyrate  (cytosol)

34. L Arginine pyruvate transaminase, EC 2.6.1.84
   L-Arginine + Pyruvate <-> L-Alanine + 2-Oxoarginine  (cytosol)
   Genes: WP_073252474.1

35. Oxoarginine decarboxylase, EC 4.1.1.75
   H+ + 2-Oxoarginine -> CO2 + 4-Guanidinobutanal  (cytosol)
   Genes: WP_073263671.1

36. 4 Guanidinobutanoate, EC 1.2.1.54
   H2O + NAD+ + 4-Guanidinobutanal -> 2 H+ + NADH + 4 Guanidinobutanoate  (cytosol)
   Genes: WP_073259226.1

37. 4-Guanidinobutanoate amidinohydrolase, EC 3.5.3.7
   H2O + 4 Guanidinobutanoate -> 4-Aminobutanoate + Urea  (cytosol)
   Genes: WP_073250173.1

38. Ornithine Decarboxylase, EC 4.1.1.17
   H+ + Ornithine -> CO2 + Putrescine  (cytosol)
   Genes: WP_073260216.1

39. Adenosylmethionine decarboxylase, EC 4.1.1.50
   S-Adenosyl-L-methionine + H+ -> S-Adenosylmethioninamine + CO2  (cytosol)

40. Aminopeptidase (pro-gly)
   H2O + L-Prolinylglycine -> Glycine + L-Proline  (cytosol)
   Genes: WP_084741526.1

41. Carbamoyl-phosphate synthase (glutamine-hydrolysing), EC 6.3.5.5
   2 ATP + L-Glutamine + H2O + Bicarbonate -> 2 ADP + Carbamoyl phosphate + L-Glutamate + 2 H+ + Phosphate  (cytosol)
   Genes: WP_073261696.1 or WP_073261698.1

Subsystem: Arginine and proline metabolism